# Cell wall organisation > pectin > rhamnogalacturonan I > modification and degradation > beta-galactosidase (BGAL)

Organism: Setaria italica
Source: MapMan bin assignment (PLAZA 5.0)

Genes assigned to this bin (12):
Seita.2G290500, Seita.6G239900, Seita.4G234100, Seita.5G258600, Seita.9G528700, Seita.5G399200, Seita.3G302400, Seita.3G164600, Seita.9G465800, Seita.3G233400, Seita.1G033600, Seita.3G233200

Identifier: 21.3.2.2.3
Parent bin: Cell wall organisation > pectin > rhamnogalacturonan I > modification and degradation
